A KEGG organism pathway
Organism: Meiothermus ruber DSM 1279 (Prokaryotes > Bacteria > Deinococcota > Meiothermus)
Genes are placed on KEGG's reference pathway by orthology. The organism may not use every step.

Reactions
- L-Methionine => S-Adenosyl-L-methionine. Orthophosphate + Diphosphate + S-Adenosyl-L-methionine <=> ATP + L-Methionine + H2O (R00177, EC 2.5.1.6). Catalysed by S-adenosylmethionine synthetase: K649_09325.
- cis-beta-D-Glucosyl-2-hydroxycinnamate => cis-2-Hydroxycinnamate. cis-beta-D-Glucosyl-2-hydroxycinnamate + H2O <=> cis-2-Hydroxycinnamate + D-Glucose (R04998, EC 3.2.1.21). Catalysed by beta-glucosidase: K649_01055, K649_05055.

This pathway is Biosynthesis of various plant secondary metabolites - Meiothermus ruber DSM 1279.
KEGG pathway mre00999
Class: Metabolism > Biosynthesis of other secondary metabolites
